Organism: Streptomyces pactum. Proteins placed by automatic annotation (unreviewed entries).

Other members. Genes: efp (B1H29_30165, A0A1S6JFQ5)

Pathway: polypeptide chain elongation (protein biosynthesis) in Streptomyces pactum.
